Cell wall biosynthesis in Lactobacillus johnsonii ERR2221124
Subsystem of AGORA2 Lactobacillus johnsonii ERR2221124, a genome-scale metabolic model of Lactobacillus johnsonii ERR2221124, version 2.01. It holds 65 reactions and 22 genes.
Reactions are grouped by the subsystem they have in other AGORA2 strains.

- N-Acetyl-beta-D-mannosaminyl-1,4-N-acetyl-D- glucosaminyldiphosphoundecaprenol + 45 CDPglycerol ⇌ 45 CMP + 45 H+ + Prenol-45n teichoic acid in the cytoplasm. CDP-glycerol polyglycerophosphate glycerophosphotransferase, encoded by ERR2221124.contigs.RAST.CDS.635 and unknown gene. MetaNetX MNXR28650.
- 45 D-alanine + 45 ATP + Prenol-45n teichoic acid → 45 AMP + 45 H2O + 45 Diphosphate + Prenol-45n teichoic acid-alanine substituted in the cytoplasm. D-alanine-polyphosphoribitol ligase, encoded by ERR2221124.contigs.RAST.CDS.763 and ERR2221124.contigs.RAST.CDS.764 and ERR2221124.contigs.RAST.CDS.762 and ERR2221124.contigs.RAST.CDS.765. MetaNetX MNXR28649.
- Peptidoglycan polymer (n-1 subunits) + Prenol-45n teichoic acid-alanine substituted ⇌ glycerol teichoic acid (n=45), linked, D-ala substituted + Undecaprenyl phosphate in the cytoplasm. Teichoic acid D-alanine substituted export, no gene assigned. MetaNetX MNXR28654.
- UDP-N-acetyl-alpha-D-glucosamine(2-) + Undecaprenyl phosphate → UMP + Undecaprenyl diphospho N-acetyl-glucosamine in the cytoplasm. UDP-N-acetylglucosamine:undecaprenylphosphate N-acetylglucosamine -1-phosphate transferase (EC 2.7.8.33), encoded by ERR2221124.contigs.RAST.CDS.1333. MetaNetX MNXR81467.
- H2O + 30 UDP-N-acetyl-D-galactosamine(2-) + 30 UDPglucose ⇌ minor teichoic acid (acetylgalactosamine glucose phosphate, n=30) + 30 UDP + 30 UMP in the cytoplasm. Minor teichoic acid synthesis (n=30), no gene assigned. MetaNetX MNXR84311.
- UDP-N-acetylmuramoyl-L-alanyl-gamma-D-glutamyl-L-lysyl-D-alanyl-D-alanine + Undecaprenyl phosphate → Undecaprenyl-diphospho-N-acetylmuramoyl-L-alanyl-gamma-D-glutamyl-L-lysyl-D-alanyl-D-alanine + UMP in the cytoplasm. phospho-N-acetylmuramoyl-pentapeptide-transferase (gamma-glutamate) (EC 2.7.8.13), encoded by ERR2221124.contigs.RAST.CDS.1197. MetaNetX MNXR55822.
- Undecaprenyl-diphospho-N-acetylmuramoyl-L-alanyl-gamma-D-glutamyl-L-lysyl-D-alanyl-D-alanine + UDP-N-acetyl-alpha-D-glucosamine(2-) → H+ + Undecaprenyl-diphospho-N-acetylmuramoyl-(N-acetylglucosamine)-L-alanyl-gamma-D-glutamyl-L-lysyl-D-alanyl-D-alanine + UDP in the cytoplasm. UDP-N-acetylglucosamine-N-acetylmuramyl-(pentapeptide)pyrophosphoryl-undecaprenol N-acetylglucosamine transferase (EC 2.4.1.227), encoded by ERR2221124.contigs.RAST.CDS.1195. MetaNetX MNXR55984.
- ATP + Ammonium + Undecaprenyl-diphospho-N-acetylmuramoyl-(N-acetylglucosamine)-L-alanyl-gamma-D-glutamyl-L-lysyl-D-alanyl-D-alanine → ADP + H+ + phosphate + Undecaprenyl-diphospho-N-acetylmuramoyl-(N-acetylglucosamine)-L-alanyl-D-isoglutaminyl-L-lysyl-D-alanyl-D-alanine in the cytoplasm. glutamine synthetase (uaaGgla) (EC 6.3.1.2), encoded by ERR2221124.contigs.RAST.CDS.1377. MetaNetX MNXR83020.
- Undecaprenyl phosphate + UDP-N-acetylmuramoyl-L-alanyl-D-glutamyl-meso-2,6-diaminopimeloyl-D-alanyl-D-alanine → Undecaprenyl-diphospho-N-acetylmuramoyl-L-alanyl-D-glutamyl-meso-2,6-diaminopimeloyl-D-alanyl-D-alanine + UMP in the cytoplasm. phospho-N-acetylmuramoyl-pentapeptide-transferase (meso-2,6-diaminopimelate) (EC 2.7.8.13), encoded by ERR2221124.contigs.RAST.CDS.1197. MetaNetX MNXR4101.
- UDP-N-acetyl-alpha-D-glucosamine(2-) + Undecaprenyl-diphospho-N-acetylmuramoyl-L-alanyl-D-glutamyl-meso-2,6-diaminopimeloyl-D-alanyl-D-alanine → H+ + Undecaprenyl-diphospho-N-acetylmuramoyl-(N-acetylglucosamine)-L-ala-D-glu-meso-2,6-diaminopimeloyl-D-ala-D-ala + UDP in the cytoplasm. UDP-N-acetylglucosamine-N-acetylmuramyl-(pentapeptide)pyrophosphoryl-undecaprenol N-acetylglucosamine transferase (EC 2.4.1.227), encoded by ERR2221124.contigs.RAST.CDS.1195. MetaNetX MNXR55985.
- ATP + Ammonium + Undecaprenyl-diphospho-N-acetylmuramoyl-(N-acetylglucosamine)-L-ala-D-glu-meso-2,6-diaminopimeloyl-D-ala-D-ala → ADP + H+ + phosphate + Undecaprenyl-diphospho-N-acetylmuramoyl-(N-acetylglucosamine)-L-alanyl-D-glutaminyl-meso-2,6-diaminopimeloyl-D-alanyl-D-alanine in the cytoplasm. glutamine synthetase (uaagmda) (EC 6.3.1.2), encoded by ERR2221124.contigs.RAST.CDS.1377. MetaNetX MNXR83021.
- Peptidoglycan polymer (n-1 subunits) + H+ + Undecaprenyl-diphospho-N-acetylmuramoyl-(N-acetylglucosamine)-L-ala-D-glu-meso-2,6-diaminopimeloyl-D-ala-D-ala → Peptidoglycan polymer (n subunits) + CO2 + Undecaprenyl diphosphate in the cytoplasm. Peptidoglycan subunit synthesis, encoded by ERR2221124.contigs.RAST.CDS.1438 or ERR2221124.contigs.RAST.CDS.1765 or ERR2221124.contigs.RAST.CDS.48. MetaNetX MNXR67415.
- H2O + Undecaprenyl diphosphate → H+ + phosphate + Undecaprenyl phosphate in the cytoplasm. undecaprenyl-diphosphatase (EC 3.6.1.27), no gene assigned. MetaNetX MNXR55989.
- Peptidoglycan polymer (n-1 subunits) + Prenol-45n teichoic acid-glucose substituted ⇌ glycerol teichoic acid (n=45), linked, glucose substituted + Undecaprenyl phosphate in the cytoplasm. Teichoic acid glucose substituted export, no gene assigned. MetaNetX MNXR28653.
- Peptidoglycan polymer (n-1 subunits) + Prenol-45n teichoic acid ⇌ glycerol teichoic acid (n=45), linked, unsubstituted + Undecaprenyl phosphate in the cytoplasm. Teichoic acid unsubstituted export, no gene assigned. MetaNetX MNXR28652.
- Prenol-45n teichoic acid + 45 UDPglucose ⇌ 45 H+ + Prenol-45n teichoic acid-glucose substituted + 45 UDP in the cytoplasm. Polyglycerol-phosphate alpha-glucosyltransferase, encoded by ERR2221124.contigs.RAST.CDS.629. MetaNetX MNXR80491.
- Acetyl-CoA + D-Glucosamine 1-phosphate → N-Acetyl-D-glucosamine 1-phosphate + CoA + H+ in the cytoplasm. glucosamine-1-phosphate N-acetyltransferase (EC 2.3.1.157), encoded by ERR2221124.contigs.RAST.CDS.1260 and ERR2221124.contigs.RAST.CDS.1260. MetaNetX MNXR2417.
- ATP + Ammonium + Undecaprenyl-diphospho-N-acetylmuramoyl-(N-acetylglucosamine)-L-alanyl-D-glutamyl-L-lysyl-D-alanyl-D-alanine → ADP + H+ + phosphate + Undecaprenyl-diphospho-N-acetylmuramoyl-(N-acetylglucosamine)-L-alanyl-D-glutaminyl-L-lysyl-D-alanyl-D-alanine in the cytoplasm. glutamine synthetase (uaaAgld) (EC 6.3.1.2), encoded by ERR2221124.contigs.RAST.CDS.1377. MetaNetX MNXR83019.
- Glycerol 3-phosphate + fa6coa,Iso-C16:0 CoA Isohexadecanoyl-CoA ⇌ 1-hexadecanoyl-sn-glycerol 3-phosphate + CoA in the cytoplasm. Hexadecanoyl(palmitoyl)-glycerol-3-phosphate O-acyltransferase, encoded by ERR2221124.contigs.RAST.CDS.1006 and ERR2221124.contigs.RAST.CDS.1825. MetaNetX MNXR80496.
- D-Glucosamine 1-phosphate ⇌ D-Glucosamine 6-phosphate in the cytoplasm. phosphoglucosamine mutase (EC 5.4.2.10), encoded by ERR2221124.contigs.RAST.CDS.1533. MetaNetX MNXR4183.
- Glycerol 3-phosphate + Stearoyl-CoA (n-C18:0CoA) → 1-octadecanoyl-sn-glycerol 3-phosphate + CoA in the cytoplasm. Stearoyl-glycerol-3-phosphate O-acyltransferase, encoded by ERR2221124.contigs.RAST.CDS.1825 and ERR2221124.contigs.RAST.CDS.1006. MetaNetX MNXR92341.
- Glycerol 3-phosphate + Tetradecanoyl-CoA (n-C14:0CoA) ⇌ 1-tetradecanoyl-sn-glycerol 3-phosphate + CoA in the cytoplasm. Tetradecanoyl-CoA(myristoyl)-glycerol-3-phosphate O-acyltransferase, encoded by ERR2221124.contigs.RAST.CDS.1825 and ERR2221124.contigs.RAST.CDS.1006. MetaNetX MNXR28660.
- dTDP-4-dehydro-6-deoxy-alpha-D-glucose(2-) → dTDP-4-dehydro-6-deoxy-L-mannose(2-) in the cytoplasm. DTDP-4-Dehydrorhamnose 3, 5-Epimerase (EC 5.1.3.13), encoded by ERR2221124.contigs.RAST.CDS.27. MetaNetX MNXR74752.
- 24 CDPglycerol + Diglucosyl-1,2 dimyristoylglycerol ⇌ 24 CMP + 24 H+ + Myristoyllipoteichoic acid (n=24), linked, unsubstituted in the cytoplasm. myristoyl-lipoteichoic acid synthesis (n=24), linked, unsubstituted (EC 2.7.8.12), encoded by ERR2221124.contigs.RAST.CDS.635. MetaNetX MNXR28747.
- Myristoyllipoteichoic acid (n=24), linked, unsubstituted + 24 UDPglucose ⇌ 24 H+ + Myristoyllipoteichoic acid (n=24), linked, glucose substituted + 24 UDP in the cytoplasm. Myristoyl-lipoteichoic acid synthesis n=24 linked glucose substituted, encoded by ERR2221124.contigs.RAST.CDS.629. MetaNetX MNXR80535.
- 24 D-alanine + 24 ATP + Myristoyllipoteichoic acid (n=24), linked, unsubstituted → 24 AMP + 24 H2O + Myristoyllipoteichoic acid (n=24), linked, D-alanine substituted + 24 Diphosphate in the cytoplasm. Myristoyl-lipoteichoic acid synthesis n=24 unlinked D-alanine substituted, encoded by ERR2221124.contigs.RAST.CDS.762. MetaNetX MNXR94336.
- Myristoyllipoteichoic acid (n=24), linked, unsubstituted + 24 UDP-N-acetyl-alpha-D-glucosamine(2-) ⇌ 24 H+ + Myristoyllipoteichoic acid (n=24), linked, N-acetyl-D-glucosamine + 24 UDP in the cytoplasm. myristoyl-lipoteichoic acid synthesis (n=24), linked, N-acetylglucosamine substituted (EC 2.7.8.-), encoded by ERR2221124.contigs.RAST.CDS.1333. MetaNetX MNXR67455.
- 24 CDPglycerol + Diglucosyl-1,2 dipalmitoylglycerol ⇌ 24 CMP + 24 H+ + Palmitoyllipoteichoic acid (n=24), linked, unsubstituted in the cytoplasm. palmitoyl-lipoteichoic acid synthesis (n=24), linked, unsubstituted (EC 2.7.8.12), encoded by ERR2221124.contigs.RAST.CDS.635. MetaNetX MNXR28746.
- Palmitoyllipoteichoic acid (n=24), linked, unsubstituted + 24 UDPglucose ⇌ 24 H+ + Palmitoyllipoteichoic acid (n=24), linked, glucose substituted + 24 UDP in the cytoplasm. Palmitoyl-lipoteichoic acid synthesis n=24 linked glucose substituted, encoded by ERR2221124.contigs.RAST.CDS.629. MetaNetX MNXR80534.
- 24 D-alanine + 24 ATP + Palmitoyllipoteichoic acid (n=24), linked, unsubstituted → 24 AMP + 24 H2O + Palmitoyllipoteichoic acid (n=24), linked, D-alanine substituted + 24 Diphosphate in the cytoplasm. Palmitoyl-lipoteichoic acid synthesis n=24 unlinked D-alanine substituted, encoded by ERR2221124.contigs.RAST.CDS.762. MetaNetX MNXR28773.
- Palmitoyllipoteichoic acid (n=24), linked, unsubstituted + 24 UDP-N-acetyl-alpha-D-glucosamine(2-) ⇌ 24 H+ + Palmitoyllipoteichoic acid (n=24), linked, N-acetyl-D-glucosamine + 24 UDP in the cytoplasm. palmitoyl-lipoteichoic acid synthesis (n=24), linked, N-acetylglucosamine substituted (EC 2.7.8.-), encoded by ERR2221124.contigs.RAST.CDS.1333. MetaNetX MNXR67454.
- 24 CDPglycerol + Diglucosyl-1,2 distearoylglycerol ⇌ 24 CMP + 24 H+ + Stearoyllipoteichoic acid (n=24), linked, unsubstituted in the cytoplasm. stearoyl-lipoteichoic acid synthesis (n=24), linked, unsubstituted (EC 2.7.8.12), encoded by ERR2221124.contigs.RAST.CDS.635. MetaNetX MNXR28748.
- Stearoyllipoteichoic acid (n=24), linked, unsubstituted + 24 UDPglucose ⇌ 24 H+ + Stearoyllipoteichoic acid (n=24), linked, glucose substituted + 24 UDP in the cytoplasm. Stearoyl-lipoteichoic acsd synthesis n=24 linked glucose substituted, encoded by ERR2221124.contigs.RAST.CDS.629. MetaNetX MNXR80536.
- 24 D-alanine + 24 ATP + Stearoyllipoteichoic acid (n=24), linked, unsubstituted → 24 AMP + 24 H2O + 24 Diphosphate + Stearoyllipoteichoic acid (n=24), linked, D-alanine substituted in the cytoplasm. Stearoyl-lipoteichoic acid synthesis n=24 unlinked D-alanine substituted, encoded by ERR2221124.contigs.RAST.CDS.762. MetaNetX MNXR28775.
- Stearoyllipoteichoic acid (n=24), linked, unsubstituted + 24 UDP-N-acetyl-alpha-D-glucosamine(2-) ⇌ 24 H+ + Stearoyllipoteichoic acid (n=24), linked, N-acetyl-D-glucosamine + 24 UDP in the cytoplasm. stearoyl-lipoteichoic acid synthesis (n=24), linked, N-acetylglucosamine substituted (EC 2.7.8.-), encoded by ERR2221124.contigs.RAST.CDS.1333. MetaNetX MNXR67456.
- 24 CDPglycerol + Diglucosyl-1,2 dianteisopentadecanoylglycerol ⇌ Anteisopentadecanoyllipoteichoic acid (n=24), linked, unsubstituted + 24 CMP + 24 H+ in the cytoplasm. anteisopentadecanoyl-lipoteichoic acid synthesis (n=24), linked, unsubstituted (EC 2.7.8.12), encoded by ERR2221124.contigs.RAST.CDS.635. MetaNetX MNXR28753.
- Anteisopentadecanoyllipoteichoic acid (n=24), linked, unsubstituted + 24 UDPglucose ⇌ Anteisopentadecanoyllipoteichoic acid (n=24), linked, glucose substituted + 24 H+ + 24 UDP in the cytoplasm. Anteisopentadecanoyl-lipoteichoic acid synthesis n=24 linked glucose substituted, encoded by ERR2221124.contigs.RAST.CDS.629. MetaNetX MNXR80541.
- Anteisopentadecanoyllipoteichoic acid (n=24), linked, unsubstituted + 24 D-alanine + 24 ATP → Anteisopentadecanoyllipoteichoic acid (n=24), linked, D-alanine substituted + 24 AMP + 24 H2O + 24 Diphosphate in the cytoplasm. Anteisopentadecanoyl-lipoteichoic acid synthesis n=24 unlinked D-alanine substituted, encoded by ERR2221124.contigs.RAST.CDS.762. MetaNetX MNXR80543.
- Anteisopentadecanoyllipoteichoic acid (n=24), linked, unsubstituted + 24 UDP-N-acetyl-alpha-D-glucosamine(2-) ⇌ Anteisopentadecanoyllipoteichoic acid (n=24), linked, N-acetyl-D-glucosamine + 24 H+ + 24 UDP in the cytoplasm. anteisopentadecanoyl-lipoteichoic acid synthesis (n=24), linked, N-acetylglucosamine substituted (EC 2.7.8.-), encoded by ERR2221124.contigs.RAST.CDS.1333. MetaNetX MNXR67461.
- 24 CDPglycerol + Diglucosyl-1,2 dianteisoheptadecanoylglycerol ⇌ Anteisoheptadecanoyllipoteichoic acid (n=24), linked, unsubstituted + 24 CMP + 24 H+ in the cytoplasm. anteisoheptadecanoyl-lipoteichoic acid synthesis (n=24), linked, unsubstituted (EC 2.7.8.12), encoded by ERR2221124.contigs.RAST.CDS.635. MetaNetX MNXR28750.
- Anteisoheptadecanoyllipoteichoic acid (n=24), linked, unsubstituted + 24 UDPglucose ⇌ Anteisoheptadecanoyllipoteichoic acid (n=24), linked, glucose substituted + 24 H+ + 24 UDP in the cytoplasm. Anteisoheptadecanoyl-lipoteichoic acid synthesis n=24 linked glucose substituted, encoded by ERR2221124.contigs.RAST.CDS.629. MetaNetX MNXR80538.
- Anteisoheptadecanoyllipoteichoic acid (n=24), linked, unsubstituted + 24 D-alanine + 24 ATP → Anteisoheptadecanoyllipoteichoic acid (n=24), linked, D-alanine substituted + 24 AMP + 24 H2O + 24 Diphosphate in the cytoplasm. Anteisoheptadecanoyl-lipoteichoic acid synthesis n=24 unlinked D-alanine substituted, encoded by ERR2221124.contigs.RAST.CDS.762. MetaNetX MNXR28777.
- Anteisoheptadecanoyllipoteichoic acid (n=24), linked, unsubstituted + 24 UDP-N-acetyl-alpha-D-glucosamine(2-) ⇌ Anteisoheptadecanoyllipoteichoic acid (n=24), linked, N-acetyl-D-glucosamine + 24 H+ + 24 UDP in the cytoplasm. anteisoheptadecanoyl-lipoteichoic acid synthesis (n=24), linked, N-acetylglucosamine substituted (EC 2.7.8.-), encoded by ERR2221124.contigs.RAST.CDS.1333. MetaNetX MNXR67458.
- 24 CDPglycerol + Diglucosyl-1,2 diisotetradecanoylglycerol ⇌ 24 CMP + 24 H+ + Isotetradecanoyllipoteichoic acid (n=24), linked, unsubstituted in the cytoplasm. isotetradecanoyl-lipoteichoic acid synthesis (n=24), linked, unsubstituted (EC 2.7.8.12), encoded by ERR2221124.contigs.RAST.CDS.635. MetaNetX MNXR28751.
- Isotetradecanoyllipoteichoic acid (n=24), linked, unsubstituted + 24 UDPglucose ⇌ 24 H+ + Isotetradecanoyllipoteichoic acid (n=24), linked, glucose substituted + 24 UDP in the cytoplasm. Isotetradecanoyl-lipoteichoic acid synthesis n=24 linked glucose substituted, encoded by ERR2221124.contigs.RAST.CDS.629. MetaNetX MNXR80539.
- 24 D-alanine + 24 ATP + Isotetradecanoyllipoteichoic acid (n=24), linked, unsubstituted → 24 AMP + 24 H2O + Isotetradecanoyllipoteichoic acid (n=24), linked, D-alanine substituted + 24 Diphosphate in the cytoplasm. Isotetradecanoyl-lipoteichoic acid synthesis n=24 unlinked D-alanine substituted, encoded by ERR2221124.contigs.RAST.CDS.762. MetaNetX MNXR28778.
- Isotetradecanoyllipoteichoic acid (n=24), linked, unsubstituted + 24 UDP-N-acetyl-alpha-D-glucosamine(2-) ⇌ 24 H+ + Isotetradecanoyllipoteichoic acid (n=24), linked, N-acetyl-D-glucosamine + 24 UDP in the cytoplasm. isotetradecanoyl-lipoteichoic acid synthesis (n=24), linked, N-acetylglucosamine substituted (EC 2.7.8.-), encoded by ERR2221124.contigs.RAST.CDS.1333. MetaNetX MNXR67459.
- 24 CDPglycerol + Diglucosyl-1,2 diisopentadecanoylglycerol ⇌ 24 CMP + 24 H+ + Isopentadecanoyllipoteichoic acid (n=24), linked, unsubstituted in the cytoplasm. isopentadecanoyl-lipoteichoic acid synthesis (n=24), linked, unsubstituted (EC 2.7.8.12), encoded by ERR2221124.contigs.RAST.CDS.635. MetaNetX MNXR28752.
- Isopentadecanoyllipoteichoic acid (n=24), linked, unsubstituted + 24 UDPglucose ⇌ 24 H+ + Isopentadecanoyllipoteichoic acid (n=24), linked, glucose substituted + 24 UDP in the cytoplasm. Isopentadecanoyl-lipoteichoic acid synthesis n=24 linked glucose substituted, encoded by ERR2221124.contigs.RAST.CDS.629. MetaNetX MNXR80540.
- 24 D-alanine + 24 ATP + Isopentadecanoyllipoteichoic acid (n=24), linked, unsubstituted → 24 AMP + 24 H2O + Isopentadecanoyllipoteichoic acid (n=24), linked, D-alanine substituted + 24 Diphosphate in the cytoplasm. Isopentadecanoyl-lipoteichoic acid synthesis n=24 unlinked D-alanine substituted, encoded by ERR2221124.contigs.RAST.CDS.762. MetaNetX MNXR28779.
- Isopentadecanoyllipoteichoic acid (n=24), linked, unsubstituted + 24 UDP-N-acetyl-alpha-D-glucosamine(2-) ⇌ 24 H+ + Isopentadecanoyllipoteichoic acid (n=24), linked, N-acetyl-D-glucosamine + 24 UDP in the cytoplasm. isopentadecanoyl-lipoteichoic acid synthesis (n=24), linked, N-acetylglucosamine substituted (EC 2.7.8.-), encoded by ERR2221124.contigs.RAST.CDS.1333. MetaNetX MNXR67460.
- 24 CDPglycerol + Diglucosyl-1,2 diisohexadecanoylglycerol ⇌ 24 CMP + 24 H+ + Isohexadecanoyllipoteichoic acid (n=24), linked, unsubstituted in the cytoplasm. isohexadecanoyl-lipoteichoic acid synthesis (n=24), linked, unsubstituted (EC 2.7.8.12), encoded by ERR2221124.contigs.RAST.CDS.635. MetaNetX MNXR28754.
- Isohexadecanoyllipoteichoic acid (n=24), linked, unsubstituted + 24 UDPglucose ⇌ 24 H+ + Isohexadecanoyllipoteichoic acid (n=24), linked, glucose substituted + 24 UDP in the cytoplasm. Isohexadecanoyl-lipoteichoic acid synthesis n=24 linked glucose substituted, encoded by ERR2221124.contigs.RAST.CDS.629. MetaNetX MNXR80542.
- 24 D-alanine + 24 ATP + Isohexadecanoyllipoteichoic acid (n=24), linked, unsubstituted → 24 AMP + 24 H2O + Isohexadecanoyllipoteichoic acid (n=24), linked, D-alanine substituted + 24 Diphosphate in the cytoplasm. Isohexadecanoyl-lipoteichoic acid synthesis n=24 unlinked D-alanine substituted, encoded by ERR2221124.contigs.RAST.CDS.762. MetaNetX MNXR28781.
- Isohexadecanoyllipoteichoic acid (n=24), linked, unsubstituted + 24 UDP-N-acetyl-alpha-D-glucosamine(2-) ⇌ 24 H+ + Isohexadecanoyllipoteichoic acid (n=24), linked, N-acetyl-D-glucosamine + 24 UDP in the cytoplasm. isohexadecanoyl-lipoteichoic acid synthesis (n=24), linked, N-acetylglucosamine substituted (EC 2.7.8.-), encoded by ERR2221124.contigs.RAST.CDS.1333. MetaNetX MNXR67462.
- 24 CDPglycerol + Diglucosyl-1,2 diisoheptadecanoylglycerol ⇌ 24 CMP + 24 H+ + Isoheptadecanoyllipoteichoic acid (n=24), linked, unsubstituted in the cytoplasm. isoheptadecanoyl-lipoteichoic acid synthesis (n=24), linked, unsubstituted (EC 2.7.8.12), encoded by ERR2221124.contigs.RAST.CDS.635. MetaNetX MNXR28749.
- Isoheptadecanoyllipoteichoic acid (n=24), linked, unsubstituted + 24 UDPglucose ⇌ 24 H+ + Isoheptadecanoyllipoteichoic acid (n=24), linked, glucose substituted + 24 UDP in the cytoplasm. Isoheptadecanoyl-lipoteichoic acid synthesis n=24 linked glucose substituted, encoded by ERR2221124.contigs.RAST.CDS.629. MetaNetX MNXR80537.
- 24 D-alanine + 24 ATP + Isoheptadecanoyllipoteichoic acid (n=24), linked, unsubstituted → 24 AMP + 24 H2O + Isoheptadecanoyllipoteichoic acid (n=24), linked, D-alanine substituted + 24 Diphosphate in the cytoplasm. Isoheptadecanoyl-lipoteichoic acid synthesis n=24 unlinked D-alanine substituted, encoded by ERR2221124.contigs.RAST.CDS.762. MetaNetX MNXR28776.
- Isoheptadecanoyllipoteichoic acid (n=24), linked, unsubstituted + 24 UDP-N-acetyl-alpha-D-glucosamine(2-) ⇌ 24 H+ + Isoheptadecanoyllipoteichoic acid (n=24), linked, N-acetyl-D-glucosamine + 24 UDP in the cytoplasm. isoheptadecanoyl-lipoteichoic acid synthesis (n=24), linked, N-acetylglucosamine substituted (EC 2.7.8.-), encoded by ERR2221124.contigs.RAST.CDS.1333. MetaNetX MNXR67457.
- H+ + NADPH + UDP-N-acetyl-3-O-(1-carboxyvinyl)-D-glucosamine → NADP+ + UDP-N-acetylmuramate in the cytoplasm. UDP-N-acetylenolpyruvoylglucosamine reductase (EC 1.1.1.158), encoded by ERR2221124.contigs.RAST.CDS.1526. MetaNetX MNXR55988.
- L-alanine + ATP + UDP-N-acetylmuramate → ADP + H+ + phosphate + UDP-N-acetylmuramoyl-L-alanine in the cytoplasm. UDP-N-acetylmuramoyl-L-alanine synthetase (EC 6.3.2.8), encoded by ERR2221124.contigs.RAST.CDS.1421. MetaNetX MNXR55986.
- ATP + D-Glutamate + UDP-N-acetylmuramoyl-L-alanine → ADP + H+ + phosphate + UDP-N-acetylmuramoyl-L-alanyl-D-glutamate in the cytoplasm. UDP-N-acetylmuramoyl-L-alanyl-D-glutamate synthetase (EC 6.3.2.9), encoded by ERR2221124.contigs.RAST.CDS.1196. MetaNetX MNXR5205.
- meso-2,6-Diaminoheptanedioate + ATP + UDP-N-acetylmuramoyl-L-alanyl-D-glutamate → ADP + H+ + phosphate + UDP-N-acetylmuramoyl-L-alanyl-D-gamma-glutamyl-meso-2,6-diaminopimelate in the cytoplasm. UDP-N-acetylmuramoyl-L-alanyl-D-glutamyl-meso-2,6-diaminopimelate synthetase (EC 6.3.2.13), no gene assigned. MetaNetX MNXR5186.
- D-Alanyl-D-alanine + ATP + UDP-N-acetylmuramoyl-L-alanyl-D-gamma-glutamyl-meso-2,6-diaminopimelate → ADP + H+ + phosphate + UDP-N-acetylmuramoyl-L-alanyl-D-glutamyl-meso-2,6-diaminopimeloyl-D-alanyl-D-alanine in the cytoplasm. UDP-N-acetylmuramoyl-L-alanyl-D-glutamyl-meso-2,6-diaminopimeloyl-D-alanyl-D-alanine synthetase (EC 6.3.2.15), no gene assigned. MetaNetX MNXR5251.
- Farnesyl diphosphate + 8 Isopentenyl diphosphate → 8 Diphosphate + Undecaprenyl diphosphate in the cytoplasm. Undecaprenyl diphosphate synthase (EC 2.5.1.31), encoded by ERR2221124.contigs.RAST.CDS.974. MetaNetX MNXR55990.

Genes: ERR2221124.contigs.RAST.CDS.1333, ERR2221124.contigs.RAST.CDS.763, ERR2221124.contigs.RAST.CDS.764, ERR2221124.contigs.RAST.CDS.762, ERR2221124.contigs.RAST.CDS.765, ERR2221124.contigs.RAST.CDS.635, ERR2221124.contigs.RAST.CDS.1260, ERR2221124.contigs.RAST.CDS.1377, ERR2221124.contigs.RAST.CDS.1006, ERR2221124.contigs.RAST.CDS.1825, ERR2221124.contigs.RAST.CDS.1197, ERR2221124.contigs.RAST.CDS.1438, ERR2221124.contigs.RAST.CDS.1765, ERR2221124.contigs.RAST.CDS.48, ERR2221124.contigs.RAST.CDS.1533, ERR2221124.contigs.RAST.CDS.629, ERR2221124.contigs.RAST.CDS.27, ERR2221124.contigs.RAST.CDS.1195, ERR2221124.contigs.RAST.CDS.1196, ERR2221124.contigs.RAST.CDS.1421, ERR2221124.contigs.RAST.CDS.1526, ERR2221124.contigs.RAST.CDS.974